MapMan bin: Chromatin organisation > DNA methylation > ROS1-mediated DNA demethylation > methylcytosine-specific DNA glycosylase (ROS1)
Species: Beta vulgaris
Database: MapMan bin assignment (PLAZA 5.0)
Identifier: 12.5.3.1
Parent bin: Chromatin organisation > DNA methylation > ROS1-mediated DNA demethylation

Genes assigned to this bin (4):
EL10Ac4g08943, EL10Ac5g12151, EL10Ac7g16995, EL10Ac9g21080
